One subsystem of Path2Models BMID000000140482, a genome-scale metabolic model of Rickettsia slovaca (strain 13-B): 4 reactions and 1 gene.
The model assigns no subsystems; reactions are grouped by the KEGG pathway of their KEGG reaction, so a group may be only a fragment of its pathway. Arrows are two-way because the pipeline did not curate directions.

1. L-Phenylalanine:2-oxoglutarate aminotransferase, EC 2.6.1.1, 2.6.1.24, 2.6.1.42, 2.6.1.5, 2.6.1.57, 2.6.1.58, 2.6.1.60, 2.6.1.7, 2.6.1.9
   2-oxoglutarate + L-phenylalanine <=> keto-phenylpyruvate + L-glutamate  (intracellular)
   Genes: RSL_RS00650

2. L-phenylalanine:NAD+ oxidoreductase (deaminating), EC 1.4.1.20, 1.4.1.9
   H2O + NAD(+) + L-phenylalanine <=> H(+) + NADH(2-) + NH4(+) + keto-phenylpyruvate  (intracellular)
   Genes: RSL_RS00650

3. L-Phenylalanine:oxygen oxidoreductase (deaminating), EC 1.4.3.2
   H2O + dioxygen + L-phenylalanine <=> NH4(+) + keto-phenylpyruvate + hydrogen peroxide  (intracellular)
   Genes: RSL_RS00650

4. L-phenylalanine:pyruvate aminotransferase, EC 2.6.1.58
   pyruvate + L-phenylalanine <=> keto-phenylpyruvate + L-alanine zwitterion  (intracellular)
   Genes: RSL_RS00650

Subsystem: Phenylalanine metabolism